Pathway: Ascorbate and aldarate metabolism - Sphingorhabdus sp. YGSMI21
KEGG pathway sphy00053
Organism: Sphingorhabdus sp. YGSMI21 (Prokaryotes > Bacteria > Alphaproteobacteria > Sphingorhabdus)
Derived from the reference map by orthology, which does not show that the pathway is active here.
Class: Metabolism > Carbohydrate metabolism

UDP-GlcA/GalA biosynthesis, UDP-Glc => UDP-GlcA => UDP-GalA (module M00999, complete in this genome):
(1) UDP-glucose => UDP-glucuronate. UDP-glucose + H2O + 2 NAD+ <=> UDP-glucuronate + 2 NADH + 2 H+ (R00286, EC 1.1.1.22). Catalysed by UDPglucose 6-dehydrogenase: CHN51_06015.
(2) UDP-glucuronate <=> UDP-D-galacturonate (R01385, EC 5.1.3.6). Catalysed by UDP-glucuronate 4-epimerase: CHN51_06010.

Further reactions:
* L-Gulonate <=> L-Gulono-1,4-lactone. L-Gulono-1,4-lactone + H2O <=> L-Gulonate (R02933, EC 3.1.1.17). Catalysed by gluconolactonase: CHN51_09855.
* D-Glucuronolactone <=> D-Glucarate. D-Glucuronolactone + NAD+ + 2 H2O <=> D-Glucarate + NADH + H+ (R02957, EC 1.2.1.3). Catalysed by aldehyde dehydrogenase (NAD+): CHN51_00380, CHN51_03110.
* 2,5-Dioxopentanoate <=> 2-Oxoglutarate. 2,5-Dioxopentanoate + NADP+ + H2O <=> 2-Oxoglutarate + NADPH + H+ (R00264, EC 1.2.1.3). Catalysed by aldehyde dehydrogenase (NAD+): CHN51_00380, CHN51_03110.

Modules complete in this genome:
* UDP-GlcA/GalA biosynthesis, UDP-Glc => UDP-GlcA => UDP-GalA (M00999)
